Pathway: Pentose phosphate pathway - Levilactobacillus namurensis
KEGG pathway lna00030
Organism: Levilactobacillus namurensis (Prokaryotes > Bacteria > Bacilli > Levilactobacillus)
Derived from the reference map by orthology, which does not show that the pathway is active here.
Class: Metabolism > Carbohydrate metabolism

Pentose phosphate pathway (Pentose phosphate cycle) (module M00004, complete in this genome)
1) beta-D-Glucose 6-phosphate => D-Glucono-1,5-lactone 6-phosphate. beta-D-Glucose 6-phosphate + NADP+ <=> D-Glucono-1,5-lactone 6-phosphate + NADPH + H+ (R02736, EC 1.1.1.363, 1.1.1.49). Catalysed by glucose-6-phosphate 1-dehydrogenase: zwf (RIN67_00980). Alternatively: beta-D-Glucose 6-phosphate + NAD+ <=> D-Glucono-1,5-lactone 6-phosphate + NADH + H+ (R10907, EC 1.1.1.363). Catalysed by glucose-6-phosphate 1-dehydrogenase: zwf.
2) D-Glucono-1,5-lactone 6-phosphate => 6-Phospho-D-gluconate. D-Glucono-1,5-lactone 6-phosphate + H2O <=> 6-Phospho-D-gluconate (R02035, EC 3.1.1.31). Catalysed by 6-phosphogluconolactonase: RIN67_03475.
3) 6-Phospho-D-gluconate => D-Ribulose 5-phosphate. 6-Phospho-D-gluconate + NADP+ <=> D-Ribulose 5-phosphate + CO2 + NADPH + H+ (R01528, EC 1.1.1.44). Catalysed by 6-phosphogluconate dehydrogenase: gndA (RIN67_00970), gnd (RIN67_07555). Alternatively: 6-Phospho-D-gluconate + NAD+ <=> D-Ribulose 5-phosphate + CO2 + NADH + H+ (R10221, EC 1.1.1.343). Catalysed by 6-phosphogluconate dehydrogenase: gndA, gnd.
4) D-Ribulose 5-phosphate <=> D-Xylulose 5-phosphate (R01529, EC 5.1.3.1). Catalysed by ribulose-phosphate 3-epimerase: rpe (RIN67_05860).
5) From the product of step 3: D-Ribulose 5-phosphate <=> D-Ribose 5-phosphate. D-Ribose 5-phosphate <=> D-Ribulose 5-phosphate (R01056, EC 5.3.1.6). Catalysed by ribose 5-phosphate isomerase A: rpiA (RIN67_10210), rpiA (RIN67_12380).
6) D-Ribose 5-phosphate + D-Xylulose 5-phosphate <=> Sedoheptulose 7-phosphate + D-Glyceraldehyde 3-phosphate. Sedoheptulose 7-phosphate + D-Glyceraldehyde 3-phosphate <=> D-Ribose 5-phosphate + D-Xylulose 5-phosphate (R01641, EC 2.2.1.1). Catalysed by transketolase: tkt (RIN67_07820), tkt (RIN67_12395).
7) Sedoheptulose 7-phosphate + D-Glyceraldehyde 3-phosphate <=> D-Erythrose 4-phosphate + D-Fructose 6-phosphate (R08575, EC 2.2.1.2). Catalysed by transaldolase: RIN67_06995.
8) D-Erythrose 4-phosphate + D-Xylulose 5-phosphate <=> D-Fructose 6-phosphate + D-Glyceraldehyde 3-phosphate. D-Fructose 6-phosphate + D-Glyceraldehyde 3-phosphate <=> D-Erythrose 4-phosphate + D-Xylulose 5-phosphate (R01067, EC 2.2.1.1). Catalysed by transketolase: tkt.
9) D-Fructose 6-phosphate <=> alpha-D-Glucose 6-phosphate. alpha-D-Glucose 6-phosphate <=> D-Fructose 6-phosphate (R13199, EC 5.3.1.9). Catalysed by glucose-6-phosphate isomerase: RIN67_09390.
10) alpha-D-Glucose 6-phosphate <=> beta-D-Glucose 6-phosphate (R02739, EC 5.3.1.9). Catalysed by glucose-6-phosphate isomerase: RIN67_09390.

Pentose phosphate pathway, archaea, fructose-6P => ribose-5P (module M00580, complete in this genome)
1) D-Fructose 6-phosphate <=> D-arabino-Hex-3-ulose 6-phosphate. D-arabino-Hex-3-ulose 6-phosphate <=> D-Fructose 6-phosphate (R05339, EC 5.3.1.27). Catalysed by 6-phospho-3-hexuloisomerase: hxlB (RIN67_00950).
2) D-arabino-Hex-3-ulose 6-phosphate <=> D-Ribulose 5-phosphate. D-Ribulose 5-phosphate + Formaldehyde <=> D-arabino-Hex-3-ulose 6-phosphate (R05338, EC 4.1.2.43). Catalysed by 3-hexulose-6-phosphate synthase: RIN67_00945.
3) D-Ribulose 5-phosphate <=> D-Ribose 5-phosphate. Reaction R01056 (rpiA), as in step 5 of module M00004.

Further reactions
- D-Ribose 5-phosphate <=> 5-Phospho-alpha-D-ribose 1-diphosphate. ATP + D-Ribose 5-phosphate <=> AMP + 5-Phospho-alpha-D-ribose 1-diphosphate (R01049, EC 2.7.6.1). Catalysed by ribose-phosphate pyrophosphokinase: RIN67_07870, RIN67_10615.
- 2-Dehydro-3-deoxy-D-gluconate => 2-Dehydro-3-deoxy-6-phospho-D-gluconate. ATP + 2-Dehydro-3-deoxy-D-gluconate <=> ADP + 2-Dehydro-3-deoxy-6-phospho-D-gluconate (R01541, EC 2.7.1.45). Catalysed by 2-dehydro-3-deoxygluconokinase: RIN67_00940.
- D-Xylulose 5-phosphate => D-Glyceraldehyde 3-phosphate. D-Xylulose 5-phosphate + Orthophosphate <=> Acetyl phosphate + D-Glyceraldehyde 3-phosphate + H2O (R01621, EC 4.1.2.9). Catalysed by xylulose-5-phosphate/fructose-6-phosphate phosphoketolase: RIN67_01285, RIN67_08035, RIN67_09330.
- alpha-D-Glucose 6-phosphate <=> beta-D-Fructose 6-phosphate (R02740, EC 5.3.1.9). Catalysed by glucose-6-phosphate isomerase: RIN67_09390.
- D-Gluconic acid => 6-Phospho-D-gluconate. ATP + D-Gluconic acid <=> ADP + 6-Phospho-D-gluconate (R01737, EC 2.7.1.12). Catalysed by gluconokinase: gntK (RIN67_08920).
- D-Ribose <=> D-Ribose 5-phosphate. ATP + D-Ribose <=> ADP + D-Ribose 5-phosphate (R01051, EC 2.7.1.15). Catalysed by ribokinase: rbsK (RIN67_07825).
- alpha-D-Ribose 1-phosphate <=> D-Ribose 5-phosphate (R01057, EC 5.4.2.2, 5.4.2.7). Catalysed by phosphoglucomutase: RIN67_03375; phosphopentomutase: RIN67_02355.
- 2-Deoxy-D-ribose 1-phosphate <=> 2-Deoxy-D-ribose 5-phosphate (R02749, EC 5.4.2.7). Catalysed by phosphopentomutase: RIN67_02355.
- 2-Deoxy-D-ribose 5-phosphate <=> D-Glyceraldehyde 3-phosphate. 2-Deoxy-D-ribose 5-phosphate <=> D-Glyceraldehyde 3-phosphate + Acetaldehyde (R01066, EC 4.1.2.4). Catalysed by deoxyribose-phosphate aldolase: deoC (RIN67_02350).
- Deoxyribose <=> 2-Deoxy-D-ribose 5-phosphate. 2-Deoxy-D-ribose 5-phosphate + ADP <=> Deoxyribose + ATP (R02750, EC 2.7.1.15). Catalysed by ribokinase: rbsK.

Modules complete in this genome
- Pentose phosphate pathway (Pentose phosphate cycle) (M00004)
- PRPP biosynthesis, ribose-5P => PRPP (M00005)
- Pentose phosphate pathway, oxidative phase, glucose-6P => ribulose-5P (M00006)
- Pentose phosphate pathway, non-oxidative phase, fructose-6P => ribose-5P (M00007)
- Pentose phosphate pathway, archaea, fructose-6P => ribose-5P (M00580)
